Pathway: Carotenoid biosynthesis - Streptomyces tsukubensis
KEGG pathway stsu00906
Organism: Streptomyces tsukubensis (Prokaryotes > Bacteria > Actinomycetota > Streptomyces)
Derived from the reference map by orthology, which does not show that the pathway is active here.
Only part of this genome's gene assignments is listed here.
Class: Metabolism > Metabolism of terpenoids and polyketides

Zeaxanthin biosynthesis, lycopene => beta-carotene => zeaxanthin (module M01045, partly present):
1) Lycopene <=> gamma-Carotene (R05341, EC 5.5.1.19). Catalysed by lycopene beta-cyclase: B7R87_30805.
2) gamma-Carotene <=> beta-Carotene (R03824, EC 5.5.1.19). Catalysed by lycopene beta-cyclase: B7R87_30805.
3) beta-Carotene => beta-Cryptoxanthin. Reaction R07558.
4) beta-Cryptoxanthin => Zeaxanthin. Reaction R07559.

Further reactions:
* delta-Carotene <=> alpha-Carotene (R06962, EC 5.5.1.19). Catalysed by lycopene beta-cyclase: B7R87_30805.
* all-trans-Neurosporene <=> beta-Zeacarotene (R04801, EC 5.5.1.19). Catalysed by lycopene beta-cyclase: B7R87_30805.
* beta-Zeacarotene <=> 7,8-Dihydro-beta-carotene (R07856, EC 5.5.1.19). Catalysed by lycopene beta-cyclase: B7R87_30805.
* gamma-Carotene => Chlorobactene. gamma-Carotene + 2 Acceptor <=> Chlorobactene + 2 Reduced acceptor (R07541, EC 1.3.99.39). Catalysed by carotenoid phi-ring synthase / carotenoid chi-ring synthase: B7R87_30815.
* beta-Carotene => beta-Isorenieratene. beta-Carotene + 2 Acceptor <=> beta-Isorenieratene + 2 Reduced acceptor (R07857, EC 1.3.99.39). Catalysed by carotenoid phi-ring synthase / carotenoid chi-ring synthase: B7R87_30815.
* beta-Isorenieratene => Isorenieratene. beta-Isorenieratene + 2 Acceptor <=> Isorenieratene + 2 Reduced acceptor (R07858, EC 1.3.99.39). Catalysed by carotenoid phi-ring synthase / carotenoid chi-ring synthase: B7R87_30815.
